Pathway: Aminoacyl-tRNA biosynthesis - Poeciliopsis prolifica (blackstripe livebearer)
KEGG pathway pprl00970
Organism: Poeciliopsis prolifica (blackstripe livebearer) (Eukaryotes > Animals > Fishes > other Teleostei)
Projected from a reference pathway through KEGG orthologs, so not all of it need apply to this organism.
Class: Genetic Information Processing > Translation

[Reactions]
  L-Tyrosine => L-Tyrosyl-tRNA(Tyr). ATP + L-Tyrosine + tRNA(Tyr) <=> AMP + Diphosphate + L-Tyrosyl-tRNA(Tyr) (R02918, EC 6.1.1.1). Catalysed by tyrosyl-tRNA synthetase: yars2 (129364336), yars1 (129376395).
  L-Alanine => L-Alanyl-tRNA. ATP + L-Alanine + tRNA(Ala) <=> AMP + Diphosphate + L-Alanyl-tRNA (R03038, EC 6.1.1.7). Catalysed by alanyl-tRNA synthetase: 129356038, aars1 (129358478).
  L-Arginine => L-Arginyl-tRNA(Arg). ATP + L-Arginine + tRNA(Arg) <=> AMP + Diphosphate + L-Arginyl-tRNA(Arg) (R03646, EC 6.1.1.19). Catalysed by arginyl-tRNA synthetase: rars1 (129370573), rars2 (129375215).
  L-Asparagine => L-Asparaginyl-tRNA(Asn). ATP + L-Asparagine + tRNA(Asn) <=> AMP + Diphosphate + L-Asparaginyl-tRNA(Asn) (R03648, EC 6.1.1.22). Catalysed by asparaginyl-tRNA synthetase: 129351986, nars1 (129353060), nars2 (129359128).
  L-Asparaginyl-tRNA(Asn) => L-Aspartyl-tRNA(Asn). L-Asparaginyl-tRNA(Asn) + L-Glutamate + Orthophosphate + ADP <=> L-Aspartyl-tRNA(Asn) + L-Glutamine + ATP + H2O (R04212, EC 6.3.5.6). Catalysed by aspartyl-tRNA(Asn)/glutamyl-tRNA(Gln) amidotransferase subunit A: qrsl1 (129365132); aspartyl-tRNA(Asn)/glutamyl-tRNA(Gln) amidotransferase subunit B: gatb (129376849); aspartyl-tRNA(Asn)/glutamyl-tRNA(Gln) amidotransferase subunit C: gatc (129372060).
  L-Cysteine => L-Cysteinyl-tRNA(Cys). ATP + L-Cysteine + tRNA(Cys) <=> AMP + Diphosphate + L-Cysteinyl-tRNA(Cys) (R03650, EC 6.1.1.16). Catalysed by cysteinyl-tRNA synthetase: cars2 (129378776).
  L-Glutamine => Glutaminyl-tRNA. ATP + L-Glutamine + tRNA(Gln) <=> AMP + Diphosphate + Glutaminyl-tRNA (R03652, EC 6.1.1.18). Catalysed by glutaminyl-tRNA synthetase: qars1 (129370233).
  Glutaminyl-tRNA => L-Glutamyl-tRNA(Gln). Glutaminyl-tRNA + L-Glutamate + Orthophosphate + ADP <=> L-Glutamyl-tRNA(Gln) + L-Glutamine + ATP + H2O (R03905, EC 6.3.5.7). Catalysed by aspartyl-tRNA(Asn)/glutamyl-tRNA(Gln) amidotransferase subunit A: qrsl1; aspartyl-tRNA(Asn)/glutamyl-tRNA(Gln) amidotransferase subunit B: gatb; aspartyl-tRNA(Asn)/glutamyl-tRNA(Gln) amidotransferase subunit C: gatc.
  Glycine => Glycyl-tRNA(Gly). ATP + Glycine + tRNA(Gly) <=> AMP + Diphosphate + Glycyl-tRNA(Gly) (R03654, EC 6.1.1.14). Catalysed by glycyl-tRNA synthetase: gars1 (129364578).
  L-Histidine => L-Histidyl-tRNA(His). ATP + L-Histidine + tRNA(His) <=> AMP + Diphosphate + L-Histidyl-tRNA(His) (R03655, EC 6.1.1.21). Catalysed by histidyl-tRNA synthetase: hars (129353876).
  L-Isoleucine => L-Isoleucyl-tRNA(Ile). ATP + L-Isoleucine + tRNA(Ile) <=> AMP + Diphosphate + L-Isoleucyl-tRNA(Ile) (R03656, EC 6.1.1.5). Catalysed by isoleucyl-tRNA synthetase: iars1 (129358473), iars2 (129365264).
  L-Leucine => L-Leucyl-tRNA. ATP + L-Leucine + tRNA(Leu) <=> AMP + Diphosphate + L-Leucyl-tRNA (R03657, EC 6.1.1.4). Catalysed by leucyl-tRNA synthetase: lars2 (129367738), lars1b (129373640).
  L-Lysine => L-Lysyl-tRNA. ATP + L-Lysine + tRNA(Lys) <=> AMP + Diphosphate + L-Lysyl-tRNA (R03658, EC 6.1.1.6). Catalysed by lysyl-tRNA synthetase, class II: kars1 (129364064).
  L-Methionyl-tRNA + 10-Formyltetrahydrofolate <=> Tetrahydrofolate + N-Formylmethionyl-tRNA (R03940, EC 2.1.2.9). Catalysed by methionyl-tRNA formyltransferase: mtfmt (129353227).
  L-Phenylalanine => L-Phenylalanyl-tRNA(Phe). ATP + L-Phenylalanine + tRNA(Phe) <=> AMP + Diphosphate + L-Phenylalanyl-tRNA(Phe) (R03660, EC 6.1.1.20). Catalysed by phenylalanyl-tRNA synthetase alpha chain: 129355223, fars2 (129355500), farsa (129363924); phenylalanyl-tRNA synthetase beta chain: farsb (129359327).
  L-Proline => L-Prolyl-tRNA(Pro). ATP + L-Proline + tRNA(Pro) <=> AMP + Diphosphate + L-Prolyl-tRNA(Pro) (R03661, EC 6.1.1.15). Catalysed by prolyl-tRNA synthetase: pars2 (129373972); bifunctional glutamyl/prolyl-tRNA synthetase: eprs1 (129369493).
  L-Serine => L-Seryl-tRNA(Ser). ATP + L-Serine + tRNA(Ser) <=> AMP + Diphosphate + L-Seryl-tRNA(Ser) (R03662, EC 6.1.1.11). Catalysed by seryl-tRNA synthetase: sars2 (129359448), sars1 (129371849).
  L-Threonine => L-Threonyl-tRNA(Thr). ATP + L-Threonine + tRNA(Thr) <=> AMP + Diphosphate + L-Threonyl-tRNA(Thr) (R03663, EC 6.1.1.3). Catalysed by threonyl-tRNA synthetase: tars3 (129364107), tars1 (129366165).
  L-Tryptophan => L-Tryptophanyl-tRNA(Trp). ATP + L-Tryptophan + tRNA(Trp) <=> AMP + Diphosphate + L-Tryptophanyl-tRNA(Trp) (R03664, EC 6.1.1.2). Catalysed by tryptophanyl-tRNA synthetase: wars2 (129360912), wars1 (129374836).
  L-Valine => L-Valyl-tRNA(Val). ATP + L-Valine + tRNA(Val) <=> AMP + Diphosphate + L-Valyl-tRNA(Val) (R03665, EC 6.1.1.9). Catalysed by valyl-tRNA synthetase: vars2 (129352765), vars1 (129371253).
  L-Aspartate => L-Aspartyl-tRNA(Asp). tRNA(Asp) + L-Aspartate + ATP <=> L-Aspartyl-tRNA(Asp) + Diphosphate + AMP (R05577, EC 6.1.1.12). Catalysed by aspartyl-tRNA synthetase: dars2 (129362193); aspartyl-tRNA synthetase: dars1 (129361356).
  L-Glutamate => L-Glutamyl-tRNA(Glu). tRNA(Glu) + L-Glutamate + ATP <=> L-Glutamyl-tRNA(Glu) + Diphosphate + AMP (R05578, EC 6.1.1.17). Catalysed by glutamyl-tRNA synthetase: ears2 (129376957); bifunctional glutamyl/prolyl-tRNA synthetase: eprs1.
  L-Serine => L-Seryl-tRNA(Sec). ATP + L-Serine + tRNA(Sec) <=> AMP + Diphosphate + L-Seryl-tRNA(Sec) (R08218, EC 6.1.1.11). Catalysed by seryl-tRNA synthetase: sars2, sars1.
  L-Seryl-tRNA(Sec) => O-Phosphoseryl-tRNA(Sec). L-Seryl-tRNA(Sec) + ATP <=> O-Phosphoseryl-tRNA(Sec) + ADP (R08223, EC 2.7.1.164). Catalysed by O-phosphoseryl-tRNA(Sec) kinase: 129368251.
  O-Phosphoseryl-tRNA(Sec) => L-Selenocysteinyl-tRNA(Sec). O-Phosphoseryl-tRNA(Sec) + Selenophosphoric acid + H2O <=> L-Selenocysteinyl-tRNA(Sec) + 2 Orthophosphate (R08224, EC 2.9.1.2). Catalysed by O-phospho-L-seryl-tRNASec:L-selenocysteinyl-tRNA synthase: sepsecs (129373249).
